Organism: Naja naja. Proteins placed by automatic annotation (unreviewed entries).

Sub-pathway: GDP-L-fucose from GDP-alpha-D-mannose
Step 1 of 2: GDP-mannose 4,6-dehydratase (EC 4.2.1.47). Genes: GMDS (A0A8C6Y676)
  GDP-alpha-D-mannose = GDP-4-dehydro-alpha-D-rhamnose + H2O [RHEA:23820]

Not placed at a step:
Other members. Genes: GFUS (A0A8C6XLG7)

Pathway: GDP-L-fucose biosynthesis via de novo pathway (nucleotide-sugar biosynthesis) in Naja naja.
